One subsystem of EMBL GEMs Thalassobacillus devorans MSP14, a genome-scale metabolic model of Thalassobacillus devorans MSP14: 3 reactions and 2 genes.
The model file names no subsystems; reactions are grouped by the subsystem or pathway that their identifiers have in BiGG, VMH, KEGG or MetaCyc, so a group may be only a fragment of its pathway.

1. FMN dependent monooxygenase  hexanesulfonate
   O2 + Flavin mononucleotide reduced + Hexanesulfonate -> FMN + H+ + H2O + Sulfite + Hexanal  (cytosol)

2. Sulfite reductase  NADPH2, EC 1.8.1.2
   4 H+ + 3 NADPH + Sulfite -> 3 H2O + Hydrogen sulfide + 3 NADP+  (cytosol)
   Genes: WP_028783666.1 or WP_028783667.1

3. FMN dependent monooxygenase  taurine
   O2 + Taurine + Flavin mononucleotide reduced -> FMN + H+ + H2O + Sulfite + Aminoacetaldehyde  (cytosol)

Subsystem: Phosphate and sulfur